EMBL GEMs Hirschia baltica ATCC 49814: Nucleotide Metabolism
Organism: Hirschia baltica ATCC 49814
3 reactions and 3 genes.
The model file names no subsystems; reactions are grouped by the subsystem or pathway that their identifiers have in BiGG, VMH, KEGG or MetaCyc, so a group may be only a fragment of its pathway.

1. Adenylate kinase (Inorganic triphosphate) (ADK2), EC 2.7.4.3
   AMP + Inorganic triphosphate <=> ADP + Diphosphate  (cytosol)
   Genes: WP_015827895.1

2. CTP synthase  NH3 (CTPS1), EC 6.3.4.2
   ATP + Ammonium + UTP => ADP + CTP + 2 H+ + Phosphate  (cytosol)
   Genes: WP_015827530.1

3. 5-Methylcytosine aminohydrolase (MCSNAH), EC 3.5.4.1
   H+ + H2O + 5-Methylcytosine <=> Ammonium + Thymine  (cytosol)
   Genes: WP_015826836.1